TCA cycle in Pseudalkalibacillus hwajinpoensis KcN21-2

Genome GCF_020524205.2 (Bacilli); 9 of 16 orthologous groups present.

- GltA, Citrate synthase (COG0372; EC 2.3.3.16): LC071_RS05550 (WP_226614631.1, 371 aa), LC071_RS15955 (WP_226616372.1, 361 aa)
- AcnA, Aconitase A (COG1048; EC 4.2.1.3): LC071_RS00075 (WP_226612944.1, 903 aa)
- LeuB, Isocitrate dehydrogenase (COG0473; EC 1.1.1.42): LC071_RS07245 (WP_226615099.1, 368 aa), LC071_RS15575 (WP_226616019.1, 480 aa)
- SucD, Succinyl-CoA synthetase, alpha subunit (COG0074; EC 6.2.1.5): LC071_RS21940 (WP_194221410.1, 302 aa)
- SucC, Succinyl-CoA synthetase, beta subunit (COG0045; EC 6.2.1.5): LC071_RS21935 (WP_194221409.1, 386 aa)
- SdhA, Succinate dehydrogenase, flavoprotein subunit (COG1053; EC 1.3.5.1): LC071_RS01300 (WP_226613261.1, 744 aa), LC071_RS05260 (WP_194219361.1, 587 aa)
- SdhB/FrdB, Succinate dehydrogenase, Fe-S protein subunit (COG0479; EC 1.3.5.1): LC071_RS05255 (WP_226614579.1, 252 aa)
- FumC, Fumarase hydratase, class II (COG0114; EC 4.2.1.2): LC071_RS11070 (WP_226615836.1, 462 aa)
- Mdh, Malate dehydrogenase (COG0039; EC 1.1.1.37): LC071_RS05540 (WP_226614629.1, 312 aa), LC071_RS07210 (WP_226615093.1, 316 aa), LC071_RS13735 (WP_226616434.1, 316 aa)
Not found in this genome: AcnB (COG1049), Icd (COG0538), IcdM (COG2838), SucA (COG0567), TtdA (COG1951), FumA (COG1838), AllD (COG2055)
